Organism: Digitaria exilis
Source: MapMan bin assignment (PLAZA 5.0)

Genes assigned to this bin (2):
- Dexi5A01G0022230
- Dexi5B01G0022350

MapMan bin: External stimuli response > symbiont > solute transport > phosphate transporter (PT4)
Identifier: 26.10.4.2
Parent bin: External stimuli response > symbiont > solute transport
